Organism: Aphanothece hegewaldii CCALA 016. Proteins placed by automatic annotation (unreviewed entries).

Member: ribonucleoside-diphosphate reductase (EC 1.17.4.1). Genes: C7H19_14260 (A0A2T1LWH4), C7H19_14270 (A0A2T1LWL0)
  a 2'-deoxyribonucleoside 5'-diphosphate + [thioredoxin]-disulfide + H2O = a ribonucleoside 5'-diphosphate + [thioredoxin]-dithiol [RHEA:23252]

Pathway: DNA replication (genetic information processing) in Aphanothece hegewaldii CCALA 016.
